MapMan bin: Photosynthesis > photophosphorylation > photosystem II > photosynthetic acclimation > non-photochemical quenching (NPQ) > qH-type antenna quenching > NPQ-regulatory protein (ROQH1)
Species: Helianthus annuus
Database: MapMan bin assignment (PLAZA 5.0)
Identifier: 1.1.1.5.3.2.3
Parent bin: Photosynthesis > photophosphorylation > photosystem II > photosynthetic acclimation > non-photochemical quenching (NPQ) > qH-type antenna quenching

Genes assigned to this bin (2):
- HanXRQChr01g0003071
- HanXRQChr01g0023951
